MapMan bin: Cell wall organisation
Species: Vanilla planifolia
Database: MapMan bin assignment (PLAZA 5.0)
Identifier: 21
Child terms with annotated genes: Cell wall organisation > cellulose (46); Cell wall organisation > Casparian strip formation (4); Cell wall organisation > hemicellulose (100); Cell wall organisation > pectin (135); Cell wall organisation > cell wall proteins (66); Cell wall organisation > cell wall hydroxycinnamic acids (1); Cell wall organisation > lignin (40); Cell wall organisation > callose (11); Cell wall organisation > sporopollenin (10); Cell wall organisation > cutin and suberin (43)

Cell wall organisation > cellulose (46):
HPP92_007840 HPP92_018821 HPP92_016156 HPP92_012091 HPP92_007787 HPP92_026628 HPP92_022350 HPP92_024832 HPP92_019949 HPP92_023823 HPP92_023316 HPP92_012265 HPP92_018340 HPP92_010789 HPP92_026804 HPP92_019938 HPP92_006915 HPP92_000779 HPP92_025729 HPP92_013081 HPP92_025193 HPP92_021524 HPP92_007841 HPP92_015727 HPP92_018873
HPP92_008134 HPP92_006900 HPP92_021875 HPP92_018867 HPP92_006832 HPP92_010728 HPP92_024874 HPP92_008186 HPP92_021811 HPP92_012648 HPP92_017796 HPP92_002045 HPP92_023252 HPP92_003992 HPP92_021496 HPP92_021195 HPP92_004516 HPP92_022348 HPP92_025733 HPP92_023898 HPP92_027359

Cell wall organisation > Casparian strip formation (4):
HPP92_015845, HPP92_017143, HPP92_017151, HPP92_023060

Cell wall organisation > hemicellulose (100):
HPP92_009163, HPP92_005275, HPP92_002039, HPP92_022250, HPP92_018799, HPP92_001979, HPP92_015710, HPP92_018311, HPP92_006064, HPP92_010603, HPP92_026652, HPP92_025134, HPP92_016513, HPP92_015854, HPP92_012693, HPP92_003234, HPP92_027638, HPP92_023702, HPP92_008638, HPP92_013331, HPP92_010604, HPP92_006012, HPP92_027578, HPP92_026126, HPP92_022848,
HPP92_012040, HPP92_027583, HPP92_005031, HPP92_010023, HPP92_002056, HPP92_013657, HPP92_026233, HPP92_017364, HPP92_011490, HPP92_024030, HPP92_024436, HPP92_016061, HPP92_016834, HPP92_006429, HPP92_026090, HPP92_002984, HPP92_005513, HPP92_023264, HPP92_013734, HPP92_001063, HPP92_018304, HPP92_015802, HPP92_017558, HPP92_019424, HPP92_015208,
HPP92_008500, HPP92_012265, HPP92_019687, HPP92_001040, HPP92_006764, HPP92_006778, HPP92_006258, HPP92_006901, HPP92_006193, HPP92_027205, HPP92_019784, HPP92_012041, HPP92_006166, HPP92_020786, HPP92_006906, HPP92_022063, HPP92_001145, HPP92_017592, HPP92_021336, HPP92_010509, HPP92_013020, HPP92_018794, HPP92_006747, HPP92_019425, HPP92_026232,
HPP92_016790, HPP92_005514, HPP92_009205, HPP92_009370, HPP92_014698, HPP92_006804, HPP92_023302, HPP92_003229, HPP92_001852, HPP92_004601, HPP92_003554, HPP92_020636, HPP92_015805, HPP92_017911, HPP92_013546, HPP92_024724, HPP92_019709, HPP92_020830, HPP92_013675, HPP92_019443, HPP92_002974, HPP92_002303, HPP92_009369, HPP92_008499, HPP92_015294

Cell wall organisation > pectin (135):
HPP92_000094, HPP92_000731, HPP92_000782, HPP92_000804, HPP92_001186, HPP92_001350, HPP92_001368, HPP92_001449, HPP92_002172, HPP92_002342, HPP92_002446, HPP92_002919, HPP92_002959, HPP92_002961, HPP92_003529, HPP92_003844, HPP92_004193, HPP92_004194, HPP92_004195, HPP92_004196, HPP92_004338, HPP92_004346, HPP92_004353, HPP92_004934, HPP92_004962,
HPP92_005038, HPP92_005182, HPP92_005240, HPP92_005351, HPP92_005422, HPP92_005728, HPP92_005790, HPP92_005792, HPP92_005795, HPP92_005797, HPP92_006018, HPP92_006172, HPP92_006188, HPP92_006684, HPP92_006882, HPP92_006904, HPP92_006913, HPP92_007633, HPP92_007981, HPP92_008563, HPP92_008672, HPP92_008813, HPP92_009420, HPP92_009422, HPP92_009918,
HPP92_010217, HPP92_010358, HPP92_010598, HPP92_010849, HPP92_010868, HPP92_010941, HPP92_011009, HPP92_011223, HPP92_011226, HPP92_011370, HPP92_011521, HPP92_011853, HPP92_011854, HPP92_011856, HPP92_012668, HPP92_012689, HPP92_012698, HPP92_012982, HPP92_012986, HPP92_013021, HPP92_013033, HPP92_013074, HPP92_013335, HPP92_013336, HPP92_013498,
HPP92_013731, HPP92_013739, HPP92_014343, HPP92_015316, HPP92_015383, HPP92_015448, HPP92_015552, HPP92_015852, HPP92_015857, HPP92_016018, HPP92_016218, HPP92_016224, HPP92_016242, HPP92_016336, HPP92_016342, HPP92_016415, HPP92_016422, HPP92_016439, HPP92_016618, HPP92_016645, HPP92_016654, HPP92_016842, HPP92_017204, HPP92_017366, HPP92_017533,
HPP92_017964, HPP92_018076, HPP92_018451, HPP92_018738, HPP92_020274, HPP92_020762, HPP92_021060, HPP92_021121, HPP92_021319, HPP92_022003, HPP92_022073, HPP92_022305, HPP92_022490, HPP92_022598, HPP92_023027, HPP92_023524, HPP92_023603, HPP92_023792, HPP92_023986, HPP92_023998, HPP92_024071, HPP92_024450, HPP92_024713, HPP92_024860, HPP92_024995,
HPP92_025408, HPP92_025953, HPP92_026051, HPP92_026224, HPP92_026360, HPP92_026368, HPP92_026671, HPP92_026807, HPP92_027681, HPP92_028257

Cell wall organisation > cell wall proteins (66):
HPP92_021161, HPP92_027589, HPP92_019438, HPP92_015523, HPP92_000974, HPP92_019055, HPP92_011586, HPP92_008076, HPP92_026722, HPP92_021078, HPP92_011823, HPP92_015461, HPP92_009602, HPP92_015181, HPP92_015632, HPP92_001006, HPP92_004333, HPP92_026116, HPP92_022215, HPP92_000933, HPP92_008764, HPP92_009108, HPP92_015537, HPP92_004062, HPP92_014000,
HPP92_000998, HPP92_015249, HPP92_003531, HPP92_005545, HPP92_009983, HPP92_017042, HPP92_014866, HPP92_005145, HPP92_014554, HPP92_010466, HPP92_012526, HPP92_000479, HPP92_007352, HPP92_026883, HPP92_002075, HPP92_019437, HPP92_022223, HPP92_018631, HPP92_003485, HPP92_002131, HPP92_019315, HPP92_018609, HPP92_019540, HPP92_002136, HPP92_024366,
HPP92_002363, HPP92_006671, HPP92_017957, HPP92_005151, HPP92_017372, HPP92_014853, HPP92_011974, HPP92_017973, HPP92_014365, HPP92_006122, HPP92_017556, HPP92_006621, HPP92_014550, HPP92_019833, HPP92_022440, HPP92_009603

Cell wall organisation > cell wall hydroxycinnamic acids (1):
HPP92_021795

Cell wall organisation > lignin (40):
- HPP92_017175
- HPP92_017371
- HPP92_014377
- HPP92_025982
- HPP92_026056
- HPP92_005127
- HPP92_008091
- HPP92_018550
- HPP92_011623
- HPP92_022623
- HPP92_019525
- HPP92_003631
- HPP92_027092
- HPP92_010741
- HPP92_021429
- HPP92_012599
- HPP92_021419
- HPP92_011307
- HPP92_021410
- HPP92_015507
- HPP92_022096
- HPP92_021411
- HPP92_021430
- HPP92_021409
- HPP92_014349
- HPP92_010737
- HPP92_021470
- HPP92_023139
- HPP92_007404
- HPP92_010748
- HPP92_023197
- HPP92_014348
- HPP92_003645
- HPP92_010734
- HPP92_015213
- HPP92_015367
- HPP92_022097
- HPP92_018376
- HPP92_021431
- HPP92_000277

Cell wall organisation > callose (11):
HPP92_008156, HPP92_008205, HPP92_008466, HPP92_008746, HPP92_010434, HPP92_016584, HPP92_017512, HPP92_022663, HPP92_024768, HPP92_025452, HPP92_027291

Cell wall organisation > sporopollenin (10):
- HPP92_018848
- HPP92_020112
- HPP92_018916
- HPP92_018041
- HPP92_001138
- HPP92_004158
- HPP92_018896
- HPP92_012981
- HPP92_026181
- HPP92_021853

Cell wall organisation > cutin and suberin (43):
HPP92_011550, HPP92_014372, HPP92_023256, HPP92_008181, HPP92_000811, HPP92_006802, HPP92_013806, HPP92_021373, HPP92_009819, HPP92_022087, HPP92_022427, HPP92_014458, HPP92_026008, HPP92_014984, HPP92_014944, HPP92_014945, HPP92_005028, HPP92_008083, HPP92_008131, HPP92_022086, HPP92_019215, HPP92_023004, HPP92_023087, HPP92_009820, HPP92_017446,
HPP92_022242, HPP92_005502, HPP92_003367, HPP92_002754, HPP92_006632, HPP92_011360, HPP92_001109, HPP92_027292, HPP92_024404, HPP92_008103, HPP92_006799, HPP92_027754, HPP92_000892, HPP92_013607, HPP92_028188, HPP92_004515, HPP92_023310, HPP92_021067
